# Two-component system - Tenuifilum thalassicum
KEGG pathway ttz02020
Organism: Tenuifilum thalassicum (Prokaryotes > Bacteria > Bacteroidota > Tenuifilum)
Derived from the reference map by orthology, which does not show that the pathway is active here.
Class: Environmental Information Processing > Signal transduction

Interactions and regulation (reference wiring, genes placed by orthology)
- Orthophosphate is linked to FHG85_10865 [phoR]/FHG85_01255 [phoR] (relation type not given).
- FHG85_10865 [phoR]/FHG85_01255 [phoR] activates FHG85_08585 [phoB1] by phosphorylation.
- FHG85_08585 [phoB1] induces expression of FHG85_01970 [ALP].
- FHG85_10035 [liaR] induces expression of FHG85_10035 [liaR].
- FHG85_02290 [nreC] induces expression of FHG85_02290 [nreC].
- The complex of FHG85_06650 [cheA]/FHG85_07350 [cheA] + FHG85_12005 [mcp] group (FHG85_12005 [mcp], FHG85_04890 [mcp], FHG85_05010 [mcp], FHG85_05925 [mcp], FHG85_06640 [mcp], FHG85_07320 [mcp], FHG85_09195 [mcp]) + FHG85_06645 [cheW]/FHG85_07345 [cheW] activates FHG85_06620 [cheY]/FHG85_06655 [cheY]/FHG85_07355 [cheY] and FHG85_01310 [cheB]/FHG85_06625 [cheB]/FHG85_07325 [cheB] by phosphorylation.
- FHG85_01310 [cheB]/FHG85_06625 [cheB]/FHG85_07325 [cheB] inhibits FHG85_12005 [mcp] group by demethylation.
- FHG85_01295 [cheR] group (FHG85_01295 [cheR], FHG85_01305 [cheR], FHG85_06630 [cheR], FHG85_07340 [cheR]) activates FHG85_12005 [mcp] group by methylation.
- FHG85_04745 [divK]/FHG85_06595 [divK]/FHG85_09400 [divK] indirectly inhibits FHG85_08325 [cckA].

Genes
- FHG85_10865: HAMP domain-containing histidine kinase [K07636; EC 2.7.13.3]
- FHG85_01255: sensor histidine kinase [K07636; EC 2.7.13.3]
- FHG85_08585: response regulator transcription factor [K07658]
- FHG85_01970: alkaline phosphatase [K01077; EC 3.1.3.1]
- FHG85_04615: Do family serine endopeptidase [K04771; EC 3.4.21.107]
- FHG85_12795: efflux RND transporter periplasmic adaptor subunit [K07798]
- FHG85_12785: cation transporter [K07787]
- dnaA (FHG85_05515): chromosomal replication initiator protein DnaA [K02313]
- FHG85_12510: response regulator [K02490]
- FHG85_07385: response regulator [K02490]
- FHG85_09315: response regulator [K02490]
- FHG85_07080: NADP-dependent malic enzyme [K00027; EC 1.1.1.38]
- FHG85_06670: sensor histidine kinase [K07675; EC 2.7.13.3]
- FHG85_03665: fatty acid desaturase [K10255; EC 1.14.19.23, 1.14.19.45]
- FHG85_10035: response regulator transcription factor [K11618]
- FHG85_02290: response regulator transcription factor [K07696]
- FHG85_10295: glutamine synthetase type III [K01915; EC 6.3.1.2]
- FHG85_09810: glutamine synthetase [K01915; EC 6.3.1.2]
- FHG85_00350: sigma-54-dependent Fis family transcriptional regulator [K07713]
- rpoN (FHG85_00995): RNA polymerase factor sigma-54 [K03092]
- FHG85_01295: protein-glutamate O-methyltransferase CheR [K00575; EC 2.1.1.80]
- FHG85_01305: hypothetical protein [K00575; EC 2.1.1.80]
- FHG85_06630: protein-glutamate O-methyltransferase CheR [K00575; EC 2.1.1.80]
- FHG85_07340: chemotaxis protein CheR [K00575; EC 2.1.1.80]
- FHG85_12005: hypothetical protein [K03406]
- FHG85_04890: methyl-accepting chemotaxis protein [K03406]
- FHG85_05010: methyl-accepting chemotaxis protein [K03406]
- FHG85_05925: HAMP domain-containing protein [K03406]
- FHG85_06640: methyl-accepting chemotaxis protein [K03406]
- FHG85_07320: PAS domain-containing protein [K03406]
- FHG85_09195: hypothetical protein [K03406]
- FHG85_06645: chemotaxis protein CheW [K03408]
- FHG85_07345: chemotaxis protein CheW [K03408]
- FHG85_06650: chemotaxis protein CheA [K03407; EC 2.7.13.3]
- FHG85_07350: chemotaxis protein CheA [K03407; EC 2.7.13.3]
- FHG85_06620: response regulator [K03413]
- FHG85_06655: response regulator [K03413]
- FHG85_07355: response regulator [K03413]
- FHG85_01310: chemotaxis protein CheB [K03412; EC 3.1.1.61, 3.5.1.44]
- FHG85_06625: chemotaxis response regulator protein-glutamate methylesterase [K03412; EC 3.1.1.61, 3.5.1.44]
- FHG85_07325: chemotaxis response regulator protein-glutamate methylesterase [K03412; EC 3.1.1.61, 3.5.1.44]
- FHG85_04745: response regulator [K11443]
- FHG85_06595: response regulator [K11443]
- FHG85_09400: response regulator [K11443]
- FHG85_08325: 4Fe-4S dicluster domain-containing protein [K13587; EC 2.7.13.3]
- FHG85_12065: cytochrome ubiquinol oxidase subunit I [K00425; EC 7.1.1.7]
- FHG85_12070: cytochrome d ubiquinol oxidase subunit II [K00426; EC 7.1.1.7]
- FHG85_12265: TolC family protein [K12340]
- FHG85_03150: TolC family protein [K12340]
- FHG85_03245: TolC family protein [K12340]
- FHG85_00430: sugar transporter [K01991]
- FHG85_00435: polysaccharide biosynthesis tyrosine autokinase [K16692; EC 2.7.10.3]
- FHG85_08160: UDP-N-acetylglucosamine 2-epimerase (non-hydrolyzing) [K01791; EC 5.1.3.14]
- wecC (FHG85_08165): UDP-N-acetyl-D-mannosamine dehydrogenase [K02472; EC 1.1.1.336]
- FHG85_01735: RNA polymerase sigma-70 factor [K23514]
- FHG85_01740: hypothetical protein [K07165]
- FHG85_01865: DUF4974 domain-containing protein [K07165]
- FHG85_01880: DUF4974 domain-containing protein [K07165]
- FHG85_00650: response regulator [K20974; EC 2.7.13.3]
